# Biotin metabolism - Pseudodesulfovibrio aespoeensis
KEGG pathway das00780
Organism: Pseudodesulfovibrio aespoeensis (Prokaryotes > Bacteria > Thermodesulfobacteriota > Pseudodesulfovibrio)
Projected from a reference pathway through KEGG orthologs, so not all of it need apply to this organism.
Class: Metabolism > Metabolism of cofactors and vitamins

Biotin (vitamin H or vitamin B7) is the essential cofactor of biotin-dependent carboxylases, such as pyruvate carboxylase and acetyl-CoA carboxylase. Mammals cannot synthesize biotin, while in bacteria, fungi, and plants it is synthesized from pimelate thioester through different pathways. In E. coli and many organisms, pimelate thioester is derived from malonyl-ACP. The pathway starts with the methylation to malonyl-ACP methyl ester, followed by the fatty acid chain elongation cycle to form pimeloyl-ACP methyl ester, which is then demethylated to form pimeloyl-ACP. Pimeloyl-ACP is converted to biotin through the final four steps in the biotin bicyclic ring assembly, which are conserved among biotin-producing organisms. In B. subtilis, biotin is derived from pimeloyl-ACP formed by oxidative cleavage of long-chain acyl-ACPs. Some bacteria synthesize biotin from pimeloyl-CoA derived from pimelate. Biotin is covalently attached to biotin-dependent carboxylase by biotin protein ligase, also known as holocarboxylase synthase in mammals, to form an active holocarboxylase. After degradation of the biotinylated carboxylase into biocytin, it is further degraded by biotinidase to release free biotin, which is recycled in holocarboxylase synthesis. Biotin is catabolized by beta-oxidation of the valeric acid side chain or oxidation of sulfur in the heterocyclic ring.

[Biotin biosynthesis, pimeloyl-ACP/CoA => biotin (module M00123, complete in this genome)]
(1) Pimeloyl-[acyl-carrier protein] => 8-Amino-7-oxononanoate. Pimeloyl-[acyl-carrier protein] + L-Alanine <=> 8-Amino-7-oxononanoate + Acyl-carrier protein + CO2 (R10124, EC 2.3.1.47). Catalysed by 8-amino-7-oxononanoate synthase: Daes_0962.
(2) New starting compound: Pimeloyl-CoA => 8-Amino-7-oxononanoate. Pimeloyl-CoA + L-Alanine <=> 8-Amino-7-oxononanoate + CoA + CO2 (R03210, EC 2.3.1.47). Catalysed by 8-amino-7-oxononanoate synthase: Daes_0962.
(3) 8-Amino-7-oxononanoate => 7,8-Diaminononanoate. S-Adenosyl-L-methionine + 8-Amino-7-oxononanoate <=> S-Adenosyl-4-methylthio-2-oxobutanoate + 7,8-Diaminononanoate (R03231, EC 2.6.1.62). Catalysed by adenosylmethionine---8-amino-7-oxononanoate aminotransferase: Daes_0961.
(4) 7,8-Diaminononanoate => Dethiobiotin. ATP + 7,8-Diaminononanoate + CO2 <=> ADP + Orthophosphate + Dethiobiotin (R03182, EC 6.3.3.3). Catalysed by dethiobiotin synthetase: Daes_0960.
(5) Dethiobiotin => Biotin. Dethiobiotin + Sulfur donor + 2 S-Adenosyl-L-methionine + 2 e- + 2 H+ <=> Biotin + 2 L-Methionine + 2 5'-Deoxyadenosine (R01078, EC 2.8.1.6). Catalysed by biotin synthase: Daes_0296, Daes_0593, Daes_0770.

[Pimeloyl-ACP biosynthesis, BioC-BioH pathway, malonyl-ACP => pimeloyl-ACP (module M00572, partly present)]
(1) Malonyl-[acyl-carrier protein] => Malonyl-[acp] methyl ester. S-Adenosyl-L-methionine + Malonyl-[acyl-carrier protein] <=> S-Adenosyl-L-homocysteine + Malonyl-[acp] methyl ester (R09543, EC 2.1.1.197). Catalysed by malonyl-CoA O-methyltransferase: Daes_0964.
(2) Malonyl-[acp] methyl ester => 3-Ketoglutaryl-[acp] methyl ester. Malonyl-[acp] methyl ester + Malonyl-[acyl-carrier protein] <=> 3-Ketoglutaryl-[acp] methyl ester + CO2 + Acyl-carrier protein (R10115, EC 2.3.1.179). Catalysed by 3-oxoacyl-[acyl-carrier-protein] synthase II: Daes_2794.
(3) 3-Ketoglutaryl-[acp] methyl ester => 3-Hydroxyglutaryl-[acp] methyl ester. 3-Ketoglutaryl-[acp] methyl ester + NADPH + H+ <=> 3-Hydroxyglutaryl-[acp] methyl ester + NADP+ (R10116, EC 1.1.1.100). Catalysed by 3-oxoacyl-[acyl-carrier protein] reductase: Daes_1968, Daes_2796.
(4) 3-Hydroxyglutaryl-[acp] methyl ester => Enoylglutaryl-[acp] methyl ester. 3-Hydroxyglutaryl-[acp] methyl ester <=> Enoylglutaryl-[acp] methyl ester + H2O (R10117, EC 4.2.1.59). Catalysed by 3-hydroxyacyl-[acyl-carrier-protein] dehydratase: Daes_1402.
(5) Enoylglutaryl-[acp] methyl ester => Glutaryl-[acp] methyl ester. Reaction R10118. No gene is listed for this step.
(6) Glutaryl-[acp] methyl ester => 3-Ketopimeloyl-[acp] methyl ester. Glutaryl-[acp] methyl ester + Malonyl-[acyl-carrier protein] <=> 3-Ketopimeloyl-[acp] methyl ester + CO2 + Acyl-carrier protein (R10119, EC 2.3.1.179). Catalysed by 3-oxoacyl-[acyl-carrier-protein] synthase II: Daes_2794.
(7) 3-Ketopimeloyl-[acp] methyl ester => 3-Hydroxypimeloyl-[acp] methyl ester. 3-Ketopimeloyl-[acp] methyl ester + NADPH + H+ <=> 3-Hydroxypimeloyl-[acp] methyl ester + NADP+ (R10120, EC 1.1.1.100). Catalysed by 3-oxoacyl-[acyl-carrier protein] reductase: Daes_1968, Daes_2796.
(8) 3-Hydroxypimeloyl-[acp] methyl ester => Enoylpimeloyl-[acp] methyl ester. 3-Hydroxypimeloyl-[acp] methyl ester <=> Enoylpimeloyl-[acp] methyl ester + H2O (R10121, EC 4.2.1.59). Catalysed by 3-hydroxyacyl-[acyl-carrier-protein] dehydratase: Daes_1402.
(9) Enoylpimeloyl-[acp] methyl ester => Pimeloyl-[acyl-carrier protein] methyl ester. Reaction R10122. No gene is listed for this step.
(10) Pimeloyl-[acyl-carrier protein] methyl ester => Pimeloyl-[acyl-carrier protein]. Reaction R09725. No gene is listed for this step.

[Further reactions]
- 8-Amino-7-(carboxyamino)nonanoate => Dethiobiotin. 8-Amino-7-(carboxyamino)nonanoate + ATP <=> Dethiobiotin + ADP + Orthophosphate (R12934, EC 6.3.3.3). Catalysed by dethiobiotin synthetase: Daes_0960.
- Biotin => Biotinyl-5'-AMP. ATP + Biotin <=> Diphosphate + Biotinyl-5'-AMP (R01074, EC 6.3.4.15). Catalysed by BirA family transcriptional regulator, biotin operon repressor / biotin---[acetyl-CoA-carboxylase] ligase: Daes_1681.
- Biotinyl-5'-AMP => Holo-[carboxylase]. Biotinyl-5'-AMP + Apo-[carboxylase] <=> AMP + Holo-[carboxylase] (R05145, EC 6.3.4.15). Catalysed by BirA family transcriptional regulator, biotin operon repressor / biotin---[acetyl-CoA-carboxylase] ligase: Daes_1681.

[Compounds on the reference map, across all species]
L-Lysine; Urea; Biotin; 7,8-Diaminononanoate; Pimeloyl-CoA; 8-Amino-7-oxononanoate; Malonyl-[acyl-carrier protein]; Biotinyl-CoA; Dethiobiotin; Pimelate; Biocytin; Biotinyl-5'-AMP; Holo-[carboxylase]; Malonyl-[acp] methyl ester; Pimeloyl-[acyl-carrier protein]; Pimeloyl-[acyl-carrier protein] methyl ester; 3-Ketoglutaryl-[acp] methyl ester; 3-Hydroxyglutaryl-[acp] methyl ester; Enoylglutaryl-[acp] methyl ester; Glutaryl-[acp] methyl ester; 3-Ketopimeloyl-[acp] methyl ester; 3-Hydroxypimeloyl-[acp] methyl ester; Enoylpimeloyl-[acp] methyl ester; Bisnorbiotin; Tetranorbiotin; Biotin sulfoxide; Biotin sulfone; Long-chain acyl-[acyl-carrier protein]

[Modules complete in this genome]
- Biotin biosynthesis, pimeloyl-ACP/CoA => biotin (M00123)
